DTDP-L-rhamnose biosynthesis in Azospirillum thermophilum

Class: Carbohydrate biosynthesis. Proteins placed by automatic annotation (unreviewed entries).

Member: dTDP-4-dehydrorhamnose 3,5-epimerase (EC 5.1.3.13). Genes: rfbC (DEW08_29650, A0A2S2D0K0)
  dTDP-4-dehydro-6-deoxy-alpha-D-glucose = dTDP-4-dehydro-beta-L-rhamnose [RHEA:16969]
Member: dTDP-4-dehydrorhamnose reductase (EC 1.1.1.133). Genes: DEW08_21920 (A0A2S2CWU5), DEW08_21935 (A0A2S2CXP9), rfbD (DEW08_29640, A0A2S2D0E9)
  dTDP-beta-L-rhamnose + NADP(+) = dTDP-4-dehydro-beta-L-rhamnose + NADPH + H(+) [RHEA:21796]
